L-methionine biosynthesis via salvage pathway in Scrofimicrobium canadense

Class: Amino-acid biosynthesis. Proteins placed by automatic annotation (unreviewed entries).

Other members. Genes: mtnN (FYJ24_04695, A0A6N7VQR7)
